Phosphatidylethanolamine biosynthesis in Dyadobacter jiangsuensis

Class: Phospholipid metabolism. Proteins placed by automatic annotation (unreviewed entries).

Sub-pathway: phosphatidylethanolamine from CDP-diacylglycerol
Step 2 of 2: phosphatidylserine decarboxylase (EC 4.1.1.65). Genes: psd (CLV60_105243, A0A2P8G5Z9)
  a 1,2-diacyl-sn-glycero-3-phospho-L-serine + H(+) = a 1,2-diacyl-sn-glycero-3-phosphoethanolamine + CO2 [RHEA:20828]
